# Aminobenzoate degradation - Sulfitobacter alexandrii
KEGG pathway suam00627
Organism: Sulfitobacter alexandrii (Prokaryotes > Bacteria > Alphaproteobacteria > Sulfitobacter)
Projected from a reference pathway through KEGG orthologs, so not all of it need apply to this organism.
Class: Metabolism > Xenobiotics biodegradation and metabolism

[Reactions]
- Anthranilate => Anthraniloyl-CoA. ATP + Anthranilate + CoA <=> AMP + Diphosphate + Anthraniloyl-CoA (R00982, EC 6.2.1.32). Catalysed by 2-aminobenzoate-CoA ligase: BOO69_10910.
- Anthraniloyl-CoA => 2-Amino-5-oxocyclohex-1-enecarbonyl-CoA. Anthraniloyl-CoA + Oxygen + 2 NADH + 2 H+ <=> 2-Amino-5-oxocyclohex-1-enecarbonyl-CoA + H2O + 2 NAD+ (R03998, EC 1.14.13.40). Catalysed by anthraniloyl-CoA monooxygenase: BOO69_10935.
- Anthraniloyl-CoA => 2-Amino-5-oxocyclohex-1-enecarbonyl-CoA. Anthraniloyl-CoA + Oxygen + 2 NADPH + 2 H+ <=> 2-Amino-5-oxocyclohex-1-enecarbonyl-CoA + H2O + 2 NADP+ (R03999, EC 1.14.13.40). Catalysed by anthraniloyl-CoA monooxygenase: BOO69_10935.
- 4-Hydroxybenzoate => 4-Hydroxybenzoyl-CoA. ATP + 4-Hydroxybenzoate + CoA <=> AMP + Diphosphate + 4-Hydroxybenzoyl-CoA (R01300, EC 6.2.1.27). Catalysed by 4-hydroxybenzoate-CoA ligase: BOO69_15590.
- Benzoate => Benzoyl-CoA. ATP + Benzoate + CoA <=> AMP + Diphosphate + Benzoyl-CoA (R01422, EC 6.2.1.25). Catalysed by 4-hydroxybenzoate-CoA ligase: BOO69_15590.
- Links Ferulate and Feruloyl-CoA. Ferulate + CoA + ATP <=> Feruloyl-CoA + Products of ATP breakdown (R05744, EC 6.2.1.34). Catalysed by trans-feruloyl-CoA synthase: BOO69_11800.
- Phenol => Catechol. Phenol + Oxygen + NADPH + H+ <=> Catechol + NADP+ + H2O (R00815, EC 1.14.13.7). Catalysed by phenol 2-monooxygenase (NADPH): BOO69_14500.
- Benzonitrile => Benzamide. Benzonitrile + H2O <=> Benzamide (R05596, EC 4.2.1.84). Catalysed by nitrile hydratase subunit alpha: BOO69_05585; nitrile hydratase subunit beta: BOO69_05590.
- Benzamide => Benzoate. Benzamide + H2O <=> Benzoate + Ammonia (R05590, EC 3.5.1.4). Catalysed by amidase: BOO69_00525, BOO69_09805, BOO69_14230, BOO69_19065.
